Glycerophospholipid metabolism in Planotetraspora kaengkrachanensis

Class: Membrane lipid metabolism. Proteins placed by automatic annotation (unreviewed entries).

Member: glycerol-3-phosphate dehydrogenase [NAD(P)(+)] (EC 1.1.1.94); glycerol-3-phosphate dehydrogenase (NAD(+)) (EC 1.1.1.8). Genes: gpsA (Pka01_51630, A0A8J3PVV2)
  sn-glycerol 3-phosphate + NAD(+) = dihydroxyacetone phosphate + NADH + H(+) [RHEA:11092]
  sn-glycerol 3-phosphate + NADP(+) = dihydroxyacetone phosphate + NADPH + H(+) [RHEA:11096]
